Organism: Chinchilla lanigera
Source: Rat Genome Database Pathway Ontology annotations
Evidence codes: ISO sequence orthology

Genes annotated directly (30):
- Clrn1 (clarin 1): ISO PMID:23701314
- Rho (rhodopsin): ISO PMID:23701314
- Ush1g (USH1 protein network component sans): ISO PMID:20212494
- Best1 (bestrophin 1): ISO PMID:23701314
- Myo7a (myosin VIIA): ISO PMID:20212494
- Rbp3 (retinol binding protein 3): ISO PMID:23701314
- Prpf8 (pre-mRNA processing factor 8): ISO PMID:23701314
- Guca1b (guanylate cyclase activator 1B): ISO PMID:23701314
- Rlbp1 (retinaldehyde binding protein 1): ISO PMID:23701314
- Pde6a (phosphodiesterase 6A): ISO PMID:23701314
- Cdh23 (cadherin related 23): ISO PMID:20212494
- Cnga1 (cyclic nucleotide gated channel subunit alpha 1): ISO PMID:23701314
- Rpe65 (retinoid isomerohydrolase RPE65): ISO PMID:23701314
- Ush2a (usherin): ISO PMID:23701314
- Pde6g (phosphodiesterase 6G): ISO PMID:23701314
- Pcdh15 (protocadherin related 15): ISO PMID:20212494
- Crx (cone-rod homeobox): ISO PMID:23701314
- Sag (S-antigen visual arrestin): ISO PMID:23701314
- Nr2e3 (nuclear receptor subfamily 2 group E member 3): ISO PMID:23701314
- Tulp1 (TUB like protein 1): ISO PMID:23701314
- Ush1c (USH1 protein network component harmonin): ISO PMID:20212494
- Rdh12 (retinol dehydrogenase 12): ISO PMID:23701314
- Pde6b (phosphodiesterase 6B): ISO PMID:23701314
- Rp1 (RP1 axonemal microtubule associated): ISO PMID:23701314
- Rpgr: ISO PMID:23701314
- Prph2 (peripherin 2): ISO PMID:23701314
- Abca4 (ATP binding cassette subfamily A member 4): ISO PMID:23701314
- Lrat (lecithin retinol acyltransferase): ISO PMID:23701314
- Prpf31 (pre-mRNA processing factor 31): ISO PMID:23701314
- Cngb1 (cyclic nucleotide gated channel subunit beta 1): ISO PMID:23701314

Pathway: retinitis pigmentosa pathway
Retinitis pigmentosa (RP) is a common form of photoreceptor degeneration with a varied pattern of inheritance that includes autosomal dominant and recessive and X-linked forms. Mutations in components of the visual phototransduction and visual cycle (retinoid) metabolic pathways have been associated with RP manifestations. Other genes and potential miRNAs also play a role. A fraction of RP patients also have Usher syndrome which in addition to vision loss, also involves hearing loss.
Identifier: PW:0001497
Synonyms: pericentral pigmentary retinopathy pathway
Parent terms: is a sensory system disease pathway
